Exchange and demand reactions in Pyrodictium delaneyi
Subsystem of KBase model GCF_001412615.1, a genome-scale metabolic model of Pyrodictium delaneyi. It holds 66 reactions.

Boundary reactions, extracellular space, leaves the system: CO2; Gly-Gln; Vitamin B12r; ethanesulfonate; L-Arginine; Gly-Tyr; Gly-Phe; N2; Ornithine; Amylotriose; ala-L-asp-L; Thyminose; Gly-Cys; Isethionate; ala-L-glu-L; Gly-Leu; methanesulfonate; Thiamin; L-Isoleucine; Hg2+; gly-glu-L; met-L-ala-L; L-Valine; Maltose; MOPS; Sulfoacetate; Ala-His; hexanesulfonate; butanesulfonate; Gly-Met; Taurine; L-Leucine; Cys-Gly; Maltohexaose; ala-L-Thr-L; D-Ribose; L-Cysteate; Cd2+; Ala-Gln; Cbl; L-alanylglycine; Ala-Leu; gly-pro-L; BIOT; gly-asn-L; gly-asp-L; Vitamin B12; Pb.

Boundary reactions, extracellular space, both ways: Fe2+; Co2+; Zn2+; Mg; Cl-; Mn2+; fe3; D-Glucose; NH3; Phosphate; Ca2+; K+; O2; H+; H2O; Cu2+; Sulfate.

Boundary reactions, cytosol, leaves the system: Biomass.